A KEGG organism pathway
Organism: Pimelobacter simplex (Prokaryotes > Bacteria > Actinomycetota > Pimelobacter)
Genes are placed on KEGG's reference pathway by orthology. The organism may not use every step.

Reactions:
* 1,2-Diacyl-sn-glycerol => Triacylglycerol. Triacylglycerol + CoA <=> 1,2-Diacyl-sn-glycerol + Acyl-CoA (R02251, EC 2.3.1.20). Catalysed by wax synthase / diacylglycerol O-acyltransferase: KR76_06010, KR76_10035, KR76_12315.
* 1-Acylglycerol => Glycerol. 1-Acylglycerol + H2O <=> Glycerol + Fatty acid (R01351, EC 3.1.1.23). Catalysed by acylglycerol lipase: KR76_15790.
* sn-Glycerol 3-phosphate => Glycerol. sn-Glycerol 3-phosphate + H2O <=> Glycerol + Orthophosphate (R00841, EC 3.1.3.21). Catalysed by glycerol-1-phosphatase: KR76_12555.
* Glycerol => sn-Glycerol 3-phosphate. ATP + Glycerol <=> ADP + sn-Glycerol 3-phosphate (R00847, EC 2.7.1.30). Catalysed by glycerol kinase: KR76_13840.
* 1,2-Diacyl-sn-glycerol => Phosphatidate. ATP + 1,2-Diacyl-sn-glycerol <=> ADP + Phosphatidate (R02240, EC 2.7.1.107). Catalysed by diacylglycerol kinase (ATP): KR76_13450.
* D-Glyceraldehyde <=> D-Glycerate. D-Glyceraldehyde + NAD+ + H2O <=> D-Glycerate + NADH + H+ (R01752, EC 1.2.1.3). Catalysed by aldehyde dehydrogenase (NAD+): KR76_04960, KR76_06790, KR76_20520, KR76_24860.
* D-Glycerate => 2-Phospho-D-glycerate. D-Glycerate + ATP <=> 2-Phospho-D-glycerate + ADP (R08572, EC 2.7.1.165). Catalysed by glycerate 2-kinase: KR76_10875.
* Glycerol <=> D-Glyceraldehyde. Glycerol + NADP+ <=> D-Glyceraldehyde + NADPH + H+ (R01041, EC 1.1.1.2). Catalysed by alcohol dehydrogenase (NADP+): KR76_02390.

This pathway is Glycerolipid metabolism - Pimelobacter simplex.
KEGG pathway psim00561
Class: Metabolism > Lipid metabolism
